# C9orf72
Organism: Mus musculus (translated from human by orthology)
Evidence: text mining, prediction, high-throughput screens or automatic expansion of pathway diagrams; not curated as such by hand
Identifier: Q6DFW0
Protein name: Guanine nucleotide exchange factor C9orf72 homolog

Text-mined or predicted regulation:
1. Transcription factors without a cited paper, each regulates transcription of C9orf72: Cebpa, Ctcf, Egr1, Ets1, Foxa1, Foxp1, Gata2, Hnf4a, Stat1, Tfap2c [PAZAR, DoRothEA confidence D]; E2f2 [RegNetwork, TRED, DoRothEA confidence D]